Organism: Triticum turgidum
Source: MapMan bin assignment (PLAZA 5.0)

Genes assigned to this bin (6):
TRITD1Av1G065320, TRITD1Bv1G023480, TRITD3Bv1G076160, TRITD6Bv1G040560, TRITD7Av1G027790, TRITD7Bv1G234080

MapMan bin: Photosynthesis > photophosphorylation > photosystem II > PS-II complex > component PsbH
Identifier: 1.1.1.2.3
Parent bin: Photosynthesis > photophosphorylation > photosystem II > PS-II complex
